Perturbed thyroid hormone homeostasis leading to developmental neurotoxicity
Equus caballus pathway, WikiPathways WP5517
This pathway was inferred from Homo sapiens pathway WP5517.gpml (WP5517_r138127) with a 100.0% conversion rate.
Classified as: neurodevelopmental disorder pathway; neuron; oligodendrocyte

The Adverse Outcome Pathway (AOP) for thyroid hormone-mediated neurodevelopmental adversities describes how disruptions in thyroid hormone homeostasis lead to impaired neurodevelopment. It begins with molecular initiating events (MIEs) such as altered thyroid hormone transport, metabolism, or receptor signaling, affecting key players like MCT8 (SLCO1A2), OATP1C1 (SLCO1C1), and thyroid hormone receptors (TRα1). These disruptions impair cellular processes essential for neurodevelopment, including myelination, synaptogenesis, and neural network formation, particularly in astrocytes, neurons, and oligodendrocytes. As a result, key events (KEs) such as reduced thyroid hormone availability in the brain, altered neuronal differentiation, and impaired synaptic function occur, ultimately leading to adverse outcomes like cognitive deficits and neurodevelopmental disorders.

Interactions (the order is not curated; it follows the arrows of the diagram):
1. Decreased T3/T4 availability -> Decreased membrane transport of T3
2. Decreased membrane transport of T3 -> Reduced levels of intracellular T3
3. Decreased membrane transport of T3 is linked to SLCO1A2
4. Decreased membrane transport of T3 is linked to SLCO1C1
5. Decreased membrane transport of T3 is linked to SLCO3A1
6. Decreased membrane transport of T3 is linked to SLCO4A1
7. Decreased membrane transport of T3 is linked to SLC7A5
8. Decreased membrane transport of T3 is linked to SLC7A8
9. Decreased membrane transport of T3 is linked to SLC16A2
10. Decreased membrane transport of T3 is linked to MFSD4B (SLC16A10)
11. Reduced levels of intracellular T3 -> Reduced activation TRa1
12. Reduced activation TRa1 -> Reduced levels of BDNF
13. Reduced levels of BDNF -> Decreased synaptogenesis
14. Decreased synaptogenesis -> Decreased network formation
15. Decreased network formation -> Decreased cognition
16. Reduced activation TRa1 -> Decreased cell proliferation
17. Reduced activation TRa1 -> Altered myelin gene expression
18. Decreased cell proliferation -> Hypomyelination
19. Hypomyelination -> Decreased axon insulation
20. Hypomyelination is linked to [Oligodendrocyte specification and differentiation, leading to myelin components for CNS]
21. Decreased axon insulation -> Decreased neural network communication
22. Decreased neural network communication -> Abnormal white matter
23. Abnormal white matter -> Decreased cognition
24. Abnormal white matter -> Decreased motor function
25. Altered myelin gene expression -> Hypomyelination
26. [BDNF signaling pathway] is linked to Reduced levels of BDNF
27. [Hippocampal synaptogenesis and neurogenesis] is linked to Decreased synaptogenesis
28. [Cell cycle] is linked to Decreased cell proliferation
29. [Oligodendrocyte specification and differentiation, leading to myelin components for CNS] is linked to Altered myelin gene expression

Genes and proteins (8): SLC16A2, SLCO1C1, SLCO3A1, SLCO4A1, SLCO1A2, SLC7A5, SLC7A8, SLC16A10

Linked pathways: Hippocampal synaptogenesis and neurogenesis; BDNF signaling pathway; Oligodendrocyte specification and differentiation, leading to myelin components for CNS; Cell cycle
Diagram labels: Neuron; Oligodendrocyte
References:
- Dierichs NTOM et al. (2025) Mechanisms of developmental neurotoxicity mediated by perturbed thyroid hormone homeostasis in the brain: an adverse outcome pathway network. Crit Rev Toxicol. PMID 40062460